Hypericibacter-adhaerens (paromita98/RECONSTRUCTION-OF-GENOME-SCALE-METABOLIC-MODEL): glucosinolate biosynthesis from trihomomethionine
Organism: Hypericibacter adhaerens
7 reactions and 9 genes.

reaction | equation | compartment | EC | gene rule | PMID
rxn00566_c0: L-Cysteine hydrogen-sulfide-lyase (deaminating; pyruvate-forming) | H2O + L-Cysteine -> H+ + Pyruvate + NH3 + H2S | cytosol | 4.4.1.1, 4.2.1.15 | NZ_CP042582_1_2001682_2000567 or NZ_CP042582_1_2053020_2051755 or NZ_CP042582_1_2345507_2344350 or NZ_CP042582_1_3045948_3047219 or NZ_CP042582_1_3414638_3413553 or NZ_CP042582_1_4412804_4411545 or NZ_CP042582_1_4787414_4786149 or NZ_CP042582_1_4916382_4915231 | -
rxn01735_c0: L-Cystine L-Cysteine-lyase (deaminating) | H2O + L-Cystine <-> Pyruvate + NH3 + Thiocysteine | cytosol | 4.4.1.1, 4.2.1.15 | NZ_CP042582_1_2001682_2000567 or NZ_CP042582_1_2053020_2051755 or NZ_CP042582_1_2345507_2344350 or NZ_CP042582_1_3045948_3047219 or NZ_CP042582_1_3414638_3413553 or NZ_CP042582_1_4412804_4411545 or NZ_CP042582_1_4787414_4786149 or NZ_CP042582_1_4916382_4915231 | -
rxn00950_c0: Cystathionine L-homocysteine-lyase (deaminating) | H2O + Cystathionine -> Pyruvate + NH3 + Homocysteine | cytosol | 4.4.1.13, 4.4.1.6, 4.4.1.8 | NZ_CP042582_1_2762627_2763820 | -
rxn03379_c0: Selenocystathionine L-homocysteine-lyase (deaminating) | H2O + Selenocystathionine -> Pyruvate + NH3 + Selenohomocysteine | cytosol | 4.4.1.13, 4.4.1.6, 4.4.1.8 | NZ_CP042582_1_2762627_2763820 | -
rxn06282_c0: S-Alkyl-L-cysteine alkylthiol-lyase (deaminating) | H2O + H+ + S-Alkyl-L-cysteine -> Pyruvate + NH3 + Alkyl thiol | cytosol | 4.4.1.13, 4.4.1.6, 4.4.1.8 | NZ_CP042582_1_2762627_2763820 | -
rxn06404_c0: RS-CH2-CH(NH3+)COO- thiol-lyase (deaminating) | H2O + H+ + S-Aryl-L-cysteine -> Pyruvate + NH3 + RSH | cytosol | 4.4.1.13, 4.4.1.6, 4.4.1.8 | NZ_CP042582_1_2762627_2763820 | -
rxn15166_c0: L-cystathionine L-homocysteine-lyase (deaminating; pyruvate-forming) | H2O + (2R)-2-azaniumyl-4-{[(2R)-2-azaniumyl-2-carboxylatoethyl]sulfanyl}butanoate -> Pyruvate + NH3 + Homocysteine | cytosol | 4.4.1.13, 4.4.1.6, 4.4.1.8 | NZ_CP042582_1_2762627_2763820 | -